Organism: Streptomyces jumonjinensis. Proteins placed by automatic annotation (unreviewed entries).

Member: 5-amino-6-(D-ribitylamino)uracil--L-tyrosine 4-hydroxyphenyl transferase (EC 2.5.1.147); 7,8-didemethyl-8-hydroxy-5-deazariboflavin synthase (EC 4.3.1.32). Genes: FF041_13930 (A0A646KG72)
  5-amino-6-(D-ribitylamino)uracil + L-tyrosine + S-adenosyl-L-methionine = 5-amino-5-(4-hydroxybenzyl)-6-(D-ribitylimino)-5,6-dihydrouracil + 2-iminoacetate + 5'-deoxyadenosine + L-methionine + H(+) [RHEA:55200]
  5-amino-5-(4-hydroxybenzyl)-6-(D-ribitylimino)-5,6-dihydrouracil + S-adenosyl-L-methionine = 7,8-didemethyl-8-hydroxy-5-deazariboflavin + 5'-deoxyadenosine + L-methionine + NH4(+) + H(+) [RHEA:55204]

Pathway: coenzyme F0 biosynthesis (cofactor biosynthesis) in Streptomyces jumonjinensis.
